N(7)-methylguanine-tRNA biosynthesis in Motilibacter rhizosphaerae

Class: tRNA modification. Proteins placed by automatic annotation (unreviewed entries).

Member: tRNA (guanine(46)-N(7))-methyltransferase (EC 2.1.1.33). Genes: trmB (EV189_2426, A0A4V2F4B3)
  guanosine(46) in tRNA + S-adenosyl-L-methionine = N(7)-methylguanosine(46) in tRNA + S-adenosyl-L-homocysteine [RHEA:42708]
